# Amino sugar and nucleotide sugar metabolism - Streptomyces incarnatus
KEGG pathway sinn00520
Organism: Streptomyces incarnatus (Prokaryotes > Bacteria > Actinomycetota > Streptomyces)
Genes are placed on KEGG's reference pathway by orthology. The organism may not use every step.
Class: Metabolism > Carbohydrate metabolism

[UDP-MurNAc biosynthesis, Fru-6P => UDP-MurNAc (module M00995, complete in this genome)]
1. D-Fructose 6-phosphate => D-Glucosamine 6-phosphate. L-Glutamine + D-Fructose 6-phosphate <=> L-Glutamate + D-Glucosamine 6-phosphate (R00768, EC 2.6.1.16). Catalysed by glutamine---fructose-6-phosphate transaminase (isomerizing): ABB07_15350, ABB07_24100.
2. D-Glucosamine 6-phosphate <=> alpha-D-Glucosamine 1-phosphate. alpha-D-Glucosamine 1-phosphate <=> D-Glucosamine 6-phosphate (R02060, EC 5.4.2.10). Catalysed by phosphoglucosamine mutase: ABB07_15365.
3. alpha-D-Glucosamine 1-phosphate => N-Acetyl-alpha-D-glucosamine 1-phosphate. Acetyl-CoA + alpha-D-Glucosamine 1-phosphate <=> CoA + N-Acetyl-alpha-D-glucosamine 1-phosphate (R05332, EC 2.3.1.157). Catalysed by bifunctional UDP-N-acetylglucosamine pyrophosphorylase / glucosamine-1-phosphate N-acetyltransferase: glmU (ABB07_22205).
4. N-Acetyl-alpha-D-glucosamine 1-phosphate => UDP-N-acetyl-alpha-D-glucosamine. UTP + N-Acetyl-alpha-D-glucosamine 1-phosphate <=> Diphosphate + UDP-N-acetyl-alpha-D-glucosamine (R00416, EC 2.7.7.23). Catalysed by bifunctional UDP-N-acetylglucosamine pyrophosphorylase / glucosamine-1-phosphate N-acetyltransferase: glmU.
5. UDP-N-acetyl-alpha-D-glucosamine => UDP-N-acetyl-3-(1-carboxyvinyl)-D-glucosamine. Phosphoenolpyruvate + UDP-N-acetyl-alpha-D-glucosamine <=> UDP-N-acetyl-3-(1-carboxyvinyl)-D-glucosamine + Orthophosphate (R00660, EC 2.5.1.7). Catalysed by UDP-N-acetylglucosamine 1-carboxyvinyltransferase: ABB07_08420, ABB07_23180.
6. UDP-N-acetyl-3-(1-carboxyvinyl)-D-glucosamine => UDP-N-acetylmuramate. UDP-N-acetylmuramate + NAD+ <=> UDP-N-acetyl-3-(1-carboxyvinyl)-D-glucosamine + NADH + H+ (R03191, EC 1.3.1.98). Catalysed by UDP-N-acetylmuramate dehydrogenase: ABB07_15790. Alternatively: UDP-N-acetylmuramate + NADP+ <=> UDP-N-acetyl-3-(1-carboxyvinyl)-D-glucosamine + NADPH + H+ (R03192, EC 1.3.1.98). Catalysed by UDP-N-acetylmuramate dehydrogenase: ABB07_15790.

[UDP-Glc biosynthesis, Glc => UDP-Glc (module M00549, complete in this genome)]
1. alpha-D-Glucose => alpha-D-Glucose 6-phosphate. ATP + alpha-D-Glucose <=> ADP + alpha-D-Glucose 6-phosphate (R01786, EC 2.7.1.2). Catalysed by glucokinase: ABB07_07190, ABB07_20835, ABB07_27710, ABB07_33430. Alternatively: Polyphosphate + alpha-D-Glucose <=> Polyphosphate + alpha-D-Glucose 6-phosphate (R02189, EC 2.7.1.63). Catalysed by polyphosphate glucokinase: ABB07_13780.
2. alpha-D-Glucose 6-phosphate <=> D-Glucose 1-phosphate. D-Glucose 1-phosphate <=> alpha-D-Glucose 6-phosphate (R00959, EC 5.4.2.2). Catalysed by phosphoglucomutase: ABB07_35725.
3. D-Glucose 1-phosphate <=> UDP-glucose. UTP + D-Glucose 1-phosphate <=> Diphosphate + UDP-glucose (R00289, EC 2.7.7.9). Catalysed by UTP--glucose-1-phosphate uridylyltransferase: ABB07_21935, ABB07_32265.

[GDP-Man biosynthesis, Fru-6P => GDP-Man (module M01000, complete in this genome)]
1. D-Fructose 6-phosphate <=> D-Mannose 6-phosphate. D-Mannose 6-phosphate <=> D-Fructose 6-phosphate (R00772, EC 5.3.1.8). Catalysed by mannose-6-phosphate isomerase: ABB07_22815.
2. D-Mannose 6-phosphate <=> D-Mannose 1-phosphate (R01818, EC 5.4.2.8). Catalysed by phosphomannomutase: ABB07_14365, manB (ABB07_22805); mannose-1-phosphate guanylyltransferase / phosphomannomutase: ABB07_31910.
3. D-Mannose 1-phosphate <=> GDP-mannose. GTP + D-Mannose 1-phosphate <=> Diphosphate + GDP-mannose (R00885, EC 2.7.7.13). Catalysed by mannose-1-phosphate guanylyltransferase: ABB07_15400, ABB07_22750; mannose-1-phosphate guanylyltransferase / phosphomannomutase: ABB07_31910.

[UDP-Gal biosynthesis, Gal => UDP-Gal (module M00554, complete in this genome)]
1. alpha-D-Galactose => alpha-D-Galactose 1-phosphate. ATP + alpha-D-Galactose <=> ADP + alpha-D-Galactose 1-phosphate (R01092, EC 2.7.1.6). Catalysed by galactokinase: ABB07_22140.
2. alpha-D-Galactose 1-phosphate <=> UDP-alpha-D-galactose. UDP-glucose + alpha-D-Galactose 1-phosphate <=> D-Glucose 1-phosphate + UDP-alpha-D-galactose (R00955, EC 2.7.7.12). Catalysed by UDPglucose--hexose-1-phosphate uridylyltransferase: ABB07_22130.

[Further reactions]
  N-Acetylmuramic acid 6-phosphate => N-Acetylmuramate. N-Acetylmuramic acid 6-phosphate + H2O <=> N-Acetylmuramate + Orthophosphate (R11785, EC 3.1.3.105). Catalysed by N-acetyl-D-muramate 6-phosphate phosphatase: ABB07_08790.
  UDP-glucose => UDP-glucuronate. UDP-glucose + H2O + 2 NAD+ <=> UDP-glucuronate + 2 NADH + 2 H+ (R00286, EC 1.1.1.22). Catalysed by UDPglucose 6-dehydrogenase: ABB07_18090, ABB07_22690, ABB07_25630.
  UDP-glucose <=> UDP-alpha-D-galactose (R00291, EC 5.1.3.2). Catalysed by UDP-glucose 4-epimerase: ABB07_04995, ABB07_16795, ABB07_18095, ABB07_22135, ABB07_23000.
  D-Glucosamine 6-phosphate => D-Fructose 6-phosphate. D-Glucosamine 6-phosphate + H2O <=> D-Fructose 6-phosphate + Ammonia (R00765, EC 3.5.99.6). Catalysed by glucosamine-6-phosphate deaminase: ABB07_12955.
  UDP-N-acetyl-alpha-D-glucosamine <=> UDP-N-acetyl-D-mannosamine (R00420, EC 5.1.3.14). Catalysed by UDP-N-acetylglucosamine 2-epimerase (non-hydrolysing): ABB07_36770.
  Chitin => N-Acetyl-D-glucosamine. Chitin + H2O <=> N-Acetyl-D-glucosamine + Chitin (R01206, EC 3.2.1.14). Catalysed by chitinase: ABB07_12290, ABB07_31680.
  N-Acetyl-D-glucosamine 6-phosphate => D-Glucosamine 6-phosphate. N-Acetyl-D-glucosamine 6-phosphate + H2O <=> D-Glucosamine 6-phosphate + Acetate (R02059, EC 3.5.1.25). Catalysed by N-acetylglucosamine-6-phosphate deacetylase: ABB07_20830.
  N-Acetyl-D-glucosamine => N-Acetyl-D-glucosamine 6-phosphate. Protein N(pi)-phospho-L-histidine + N-Acetyl-D-glucosamine <=> Protein histidine + N-Acetyl-D-glucosamine 6-phosphate (R05199, EC 2.7.1.193). Catalysed by sugar PTS system EIIA component: ABB07_31900; N-acetylglucosamine PTS system EIICBA or EIICB component: ABB07_23440, ABB07_23445.
  Chitosan => D-Glucosaminide. Chitosan + H2O <=> D-Glucosaminide + Chitosan (R02833, EC 3.2.1.132). Catalysed by chitosanase: ABB07_35715.
  D-Glucosaminide => D-Glucosamine. D-Glucosamine + D-Glucosaminide <=> D-Glucosaminide + H2O (R01966, EC 3.2.1.165). Catalysed by exo-1,4-beta-D-glucosaminidase: ABB07_34695.
  Chitin => Chitobiose. Chitin + H2O <=> Chitobiose + Chitin (R02334, EC 3.2.1.14). Catalysed by chitinase: ABB07_12290, ABB07_31680.
  Chitobiose => N-Acetyl-D-glucosamine. Chitobiose + H2O <=> 2 N-Acetyl-D-glucosamine (R00022, EC 3.2.1.52). Catalysed by beta-N-acetylhexosaminidase: ABB07_08460.1, ABB07_24290; hexosaminidase: ABB07_14610, ABB07_23195, ABB07_24120.
  N-Acetylmuramic acid 6-phosphate <=> N-Acetyl-D-glucosamine 6-phosphate. (R)-Lactate + N-Acetyl-D-glucosamine 6-phosphate <=> N-Acetylmuramic acid 6-phosphate + H2O (R08555, EC 4.2.1.126). Catalysed by N-acetylmuramic acid 6-phosphate etherase: ABB07_20935.
  N-Acetylmuramate => N-Acetylmuramic acid 6-phosphate. N-Acetylmuramate + Protein N(pi)-phospho-L-histidine <=> N-Acetylmuramic acid 6-phosphate + Protein histidine (R08559, EC 2.7.1.192). Catalysed by sugar PTS system EIIA component: ABB07_31900.
  alpha-D-Glucose 6-phosphate <=> beta-D-Fructose 6-phosphate (R02740, EC 5.3.1.9). Catalysed by glucose-6-phosphate isomerase: ABB07_05410, ABB07_28755.
  alpha-D-Glucose 6-phosphate <=> D-Fructose 6-phosphate (R13199, EC 5.3.1.9). Catalysed by glucose-6-phosphate isomerase: ABB07_05410, ABB07_28755.
  D-Glucose 1-phosphate <=> ADP-glucose. ATP + D-Glucose 1-phosphate <=> Diphosphate + ADP-glucose (R00948, EC 2.7.7.27). Catalysed by glucose-1-phosphate adenylyltransferase: ABB07_04040.
  D-Glucose 1-phosphate => dTDP-glucose. dTTP + D-Glucose 1-phosphate <=> Diphosphate + dTDP-glucose (R02328, EC 2.7.7.24). Catalysed by glucose-1-phosphate thymidylyltransferase: ABB07_36800.
  1,4-beta-D-Xylan => D-Xylose. D-Xylose + 1,4-beta-D-Xylan <=> 1,4-beta-D-Xylan + H2O (R01433, EC 3.2.1.37). Catalysed by xylan 1,4-beta-xylosidase: ABB07_01170.
  Arabinan => L-Arabinose. Arabinan + H2O <=> Arabinan + L-Arabinose (R01762, EC 3.2.1.55). Catalysed by alpha-L-arabinofuranosidase: ABB07_26220; non-reducing end alpha-L-arabinofuranosidase: ABB07_02050, ABB07_26820.
  D-Fructose => D-Fructose 6-phosphate. ATP + D-Fructose <=> ADP + D-Fructose 6-phosphate (R00760, EC 2.7.1.4). Catalysed by fructokinase: ABB07_28675.
  D-Glucose => alpha-D-Glucose 6-phosphate. Protein N(pi)-phospho-L-histidine + D-Glucose <=> Protein histidine + alpha-D-Glucose 6-phosphate (R02738, EC 2.7.1.199). Catalysed by sugar PTS system EIIA component: ABB07_31900.

[Compounds on the reference map, across all species]
UDP-glucose; D-Glucose; UDP-N-acetyl-alpha-D-glucosamine; UDP-alpha-D-galactose; D-Fructose 6-phosphate; D-Fructose; GDP-mannose; D-Glucose 1-phosphate; CMP-N-acetylneuraminate; N-Acetyl-D-glucosamine; D-Mannose; UDP-glucuronate; D-Xylose; UDP-D-xylose; D-Glucuronate; UDP-N-acetyl-D-galactosamine; D-Arabinose; L-Arabinose; alpha-D-Glucose; N-Acetylneuraminate; D-Mannose 6-phosphate; GDP-L-fucose; D-Glucosamine; D-Galacturonate; D-Glucosamine 6-phosphate; N-Acetyl-D-glucosamine 6-phosphate; GDP-glucose; alpha-D-Galactose 1-phosphate; Chitin; ADP-glucose; CDP-glucose; UDP-D-galacturonate; D-Mannose 1-phosphate; N-Acetyl-D-mannosamine; alpha-D-Glucose 6-phosphate; Pectin; Chitosan; UDP-L-arabinose; GDP-D-mannuronate; alpha-D-Galactose; Ferricytochrome b5; Ferrocytochrome b5; L-Fucose; UDP-N-acetylmuramate; N-Acetyl-D-galactosamine; UDP-N-acetyl-D-mannosamine; CDP-4-dehydro-6-deoxy-D-glucose; GDP-4-dehydro-6-deoxy-D-mannose; UDP-apiose; Chitobiose; CDP-abequose; UDP-L-rhamnose; GDP-L-galactose; 1,4-beta-D-Xylan; Arabinan; N-Acetylmuramate; GDP-6-deoxy-D-talose; L-Fucose 1-phosphate; GDP-6-deoxy-D-mannose; N-Glycoloyl-neuraminate; CDP-3,6-dideoxy-D-glucose; CDP-3,6-dideoxy-D-mannose; CMP-N-glycoloylneuraminate; UDP-alpha-D-galactofuranose; beta-L-Arabinose 1-phosphate; 1-Phospho-alpha-D-galacturonate; UDP-4-dehydro-6-deoxy-D-glucose; N-Acetyl-D-mannosamine 6-phosphate; CDP-4-dehydro-3,6-dideoxy-D-glucose; N-Acetyl-alpha-D-glucosamine 1-phosphate; UDP-N-acetyl-2-amino-2-deoxy-D-glucuronate; UDP-2-acetamido-4-dehydro-2,6-dideoxyglucose; UDP-2-acetamido-4-amino-2,4,6-trideoxy-alpha-D-glucose; UDP-N-acetyl-3-(1-carboxyvinyl)-D-glucosamine; D-Glucuronate 1-phosphate; D-Glucosaminide; alpha-D-Glucosamine 1-phosphate; UDP-N-acetyl-D-mannosaminouronate; N-Acetylneuraminate 9-phosphate; D-Galactosamine 6-phosphate; UDP-6-sulfoquinovose; UDP-N-acetyl-D-galactosaminuronic acid; GDP-L-gulose; UDP-L-Ara4N; UDP-L-Ara4FN; UDP-L-Ara4O; Undecaprenyl phosphate alpha-L-Ara4FN; Undecaprenyl phosphate alpha-L-Ara4N; alpha-D-Arabinopyranose 1-phosphate; N-Acetylmuramic acid 6-phosphate; GDP-D-arabinopyranose; CDP-4-dehydro-3,6-dideoxy-D-glucose epimer; CDP-ascarylose; UDP-4-keto-rhamnose; N-Acetyl-alpha-D-galactosamine 1-phosphate; UDP-L-arabinofuranose; UDP-2,3-diacetamido-2,3-dideoxy-alpha-D-glucuronate; UDP-2,3-diacetamido-2,3-dideoxy-alpha-D-mannuronate; 1,6-Anhydro-N-acetyl-beta-muramate; UDP-2-acetamido-2,6-dideoxy-beta-L-arabino-hexos-4-ulose; UDP-4-amino-4,6-dideoxy-N-acetyl-beta-L-altrosamine; UDP-2,4-bis(acetamido)-2,4,6-trideoxy-beta-L-altropyranose; 2,4-Bis(acetamido)-2,4,6-trideoxy-beta-L-altropyranose; Pseudaminic acid; CMP-pseudaminic acid; UDP-N,N'-diacetylbacillosamine; UDP-2-acetamido-3-amino-2,3-dideoxy-alpha-D-glucuronate; UDP-2-acetamido-2-deoxy-alpha-D-ribo-hex-3-uluronate; N,N'-Diacetyllegionaminate; CMP-N,N'-diacetyllegionaminate; 2,4-Diacetamido-2,4,6-trideoxy-D-mannopyranose; GDP-4-amino-4,6-dideoxy-alpha-D-mannose; GDP-4-acetamido-4,6-dideoxy-alpha-D-mannose; 3-Deoxy-D-glycero-D-galacto-non-2-ulopyranosonate; N-Acetylmuramic acid alpha-1-phosphate; 3-Deoxy-D-glycero-D-galacto-non-2-ulopyranosonate 9-phosphate; CMP-3-deoxy-D-glycero-D-galacto-non-2-ulopyranosonate; alpha-D-Galactosamine 1-phosphate

[Modules complete in this genome]
  UDP-Glc biosynthesis, Glc => UDP-Glc (M00549)
  UDP-Gal biosynthesis, Gal => UDP-Gal (M00554)
  UDP-GlcNAc biosynthesis, prokaryotes, Fru-6P => UDP-GlcNAc (M00909)
  UDP-MurNAc biosynthesis, Fru-6P => UDP-MurNAc (M00995)
  GDP-Man biosynthesis, Fru-6P => GDP-Man (M01000)

[Related pathways]
  Glycolysis / Gluconeogenesis; Pentose and glucuronate interconversions; Fructose and mannose metabolism; Galactose metabolism; Ascorbate and aldarate metabolism; Starch and sucrose metabolism; Polyketide sugar unit biosynthesis; Acarbose and validamycin biosynthesis; Lipopolysaccharide biosynthesis; Peptidoglycan biosynthesis
